Brassica napus (part 3 of 7)

GH36
  BRNAS0_C04P43700.1_BNARCCS0 [CAP9742543.1]
  BRNAS0_A09P45330.1_BNARCCS0 [CAP9839775.1]
  BRNAS0_A02P05710.1_BNARCCS0 [CAP9883392.1]
  BRNAS0_A08P00330.1_BNARCCS0 [CAP9910067.1]
  BRNAS0_A10P18620.1_BNARCCS0 [CAP9918631.1]
  BRNAS0_C09P01510.1_BNARCCS0 [CAP9652740.1]
  BRNAS0_C08P39590.1_BNARCCS0 [CAP9824196.1]
  BRNAS0_C03P89340.1_BNARCCS0 [CAP9651425.1]
  BRNAS0_C09P52930.1_BNARCCS0 [CAP9684086.1]
  BRNAS0_C02P09600.1_BNARCCS0 [CAP9701785.1]
GH37
  BRNAS0_A03P52630.1_BNARCCS0 [CAP9878228.1]
  BRNAS0_C09P31670.1_BNARCCS0 (fragment) [CAP9670537.1]
  BRNAS0_C07P53270.1_BNARCCS0 [CAP9772026.1]
  BRNAS0_C01P18360.1_BNARCCS0 [CAP9799767.1]
  BRNAS0_A01P14480.1_BNARCCS0 [CAP9894406.1]
GH38
  BRNAS0_C02P45380.1_BNARCCS0 (fragment) [CAP9719341.1]
  BRNAS0_A02P02710.1_BNARCCS0 [CAP9882493.1]
  BRNAS0_A03P06400.1_BNARCCS0 (fragment) [CAP9867069.1]
  BRNAS0_C07P35990.1_BNARCCS0 [CAP9767271.1]
  BRNAS0_C09P11660.1_BNARCCS0 [CAP9657623.1]
  BRNAS0_A06P37730.1_BNARCCS0 [CAP9864127.1]
  BRNAS0_A03P06380.1_BNARCCS0 (fragment) [CAP9867063.1]
  BRNAS0_A09P07290.1_BNARCCS0 [CAP9829678.1]
  BRNAS0_C02P05780.1_BNARCCS0 (fragment) [CAP9699606.1]
  BRNAS0_C03P08110.1_BNARCCS0 (fragment) [CAP9608644.1]
  BRNAS0_C03P07480.1_BNARCCS0 [CAP9608212.1]
  BRNAS0_A03P06350.1_BNARCCS0 (fragment) [CAP9867054.1]
  BRNAS0_C03P63100.1_BNARCCS0 (fragment) [CAP9638970.1]
  BRNAS0_C02P45280.1_BNARCCS0 (fragment) [CAP9719319.1]
  BRNAS0_A03P06010.1_BNARCCS0 [CAP9866952.1]
  BRNAS0_C03P06840.1_BNARCCS0 [CAP9607767.1]
GH43
  BRNAS0_A09P38120.1_BNARCCS0 [CAP9838333.1]
  BRNAS0_C08P31510.1_BNARCCS0 [CAP9822745.1]
  BRNAS0_A01P23340.1_BNARCCS0 [CAP9896178.1]
  BRNAS0_C01P29210.1_BNARCCS0 (fragment) [CAP9804038.1]
  BRNAS0_A06P29060.1_BNARCCS0 [CAP9862594.1]
  BRNAS0_C03P56920.1_BNARCCS0 [CAP9636081.1]
GH47
  BRNAS0_C03P49370.1_BNARCCS0 [CAP9632575.1]
  BRNAS0_A08P02530.1_BNARCCS0 [CAP9910287.1]
  BRNAS0_A05P24740.1_BNARCCS0 [CAP9908744.1]
  BRNAS0_A08P23430.1_BNARCCS0 [CAP9912377.1]
  BRNAS0_C03P86210.1_BNARCCS0 [CAP9649901.1]
  BRNAS0_A06P01690.1_BNARCCS0 [CAP9855734.1]
  BRNAS0_C05P25250.1_BNARCCS0 [CAP9781956.1]
  BRNAS0_C05P42500.1_BNARCCS0 (fragment) [CAP9786646.1]
  BRNAS0_A09P33630.1_BNARCCS0 [CAP9837383.1]
  BRNAS0_A02P28430.1_BNARCCS0 [CAP9888463.1]
  BRNAS0_C05P28000.1_BNARCCS0 [CAP9782593.1]
  BRNAS0_C02P43680.1_BNARCCS0 [CAP9718855.1]
  BRNAS0_A09P31960.1_BNARCCS0 [CAP9836883.1]
  BRNAS0_C06P06630.1_BNARCCS0 [CAP9845551.1]
  BRNAS0_A03P40460.1_BNARCCS0 [CAP9875316.1]
  BRNAS0_C03P73030.1_BNARCCS0 [CAP9643768.1]
GH51
  BRNAS0_A01P40110.1_BNARCCS0 [CAP9899333.1]
  BRNAS0_A10P29940.1_BNARCCS0 [CAP9919763.1]
  BRNAS0_A09P28810.1_BNARCCS0 (fragment) [CAP9835990.1]
  BRNAS0_A03P35460.1_BNARCCS0 [CAP9874316.1]
  BRNAS0_A10P29720.1_BNARCCS0 (fragment) [CAP9919741.1]
  BRNAS0_C09P67570.1_BNARCCS0 [CAP9693931.1]
  BRNAS0_C01P52440.1_BNARCCS0 [CAP9812757.1]
  BRNAS0_C03P42190.1_BNARCCS0 [CAP9629074.1]
  BRNAS0_A07P03870.1_BNARCCS0 (fragment) [CAP9900552.1]
  BRNAS0_A09P12230.1_BNARCCS0 [CAP9831122.1]
  BRNAS0_A07P03880.1_BNARCCS0 (fragment) [CAP9900554.1]
  BRNAS0_C09P67330.1_BNARCCS0 [CAP9693765.1]
  BRNAS0_C09P67630.1_BNARCCS0 [CAP9693973.1]
GH63
  BRNAS0_C05P05510.1_BNARCCS0 (fragment) [CAP9776500.1]
  BRNAS0_A07P30730.1_BNARCCS0 [CAP9905048.1]
  BRNAS0_A07P11460.1_BNARCCS0 (fragment) [CAP9902007.1]
  BRNAS0_C07P18310.1_BNARCCS0 (fragment) [CAP9762001.1]
  BRNAS0_A10P05680.1_BNARCCS0 [CAP9917337.1]
GH77
  BRNAS0_A09P06100.1_BNARCCS0 [CAP9829440.1]
  BRNAS0_C09P10130.1_BNARCCS0 [CAP9656818.1]
  BRNAS0_C07P47310.1_BNARCCS0 (fragment) [CAP9770493.1]
GH79
  BRNAS0_A03P45080.1_BNARCCS0 [CAP9876111.1]
  BRNAS0_C09P64480.1_BNARCCS0 [CAP9691812.1]
  BRNAS0_C07P44800.1_BNARCCS0 [CAP9769760.1]
  BRNAS0_A08P08900.1_BNARCCS0 [CAP9910924.1]
  BRNAS0_A10P27330.1_BNARCCS0 [CAP9919502.1]
  BRNAS0_C08P11440.1_BNARCCS0 [CAP9818198.1]
GH81
  BRNAS0_A10P22190.1_BNARCCS0 [CAP9918988.1]
  BRNAS0_A06P13480.1_BNARCCS0 (fragment) [CAP9858992.1]
  BRNAS0_C05P15610.1_BNARCCS0 (fragment) [CAP9779146.1]
  BRNAS0_C02P06340.1_BNARCCS0 (fragment) [CAP9699886.1]
  BRNAS0_C09P57750.1_BNARCCS0 [CAP9687244.1]
  BRNAS0_A02P03230.1_BNARCCS0 [CAP9882649.1]
GH85
  BRNAS0_A03P02170.1_BNARCCS0 [CAP9866084.1]
  BRNAS0_C03P02450.1_BNARCCS0 [CAP9604942.1]
GH89
  BRNAS0_C02P04980.1_BNARCCS0 (fragment) [CAP9699141.1]
  BRNAS0_A02P02040.1_BNARCCS0 (fragment) [CAP9882292.1]
GH95
  BRNAS0_C01P04500.1_BNARCCS0 [CAP9794424.1]
  BRNAS0_A01P03930.1_BNARCCS0 [CAP9892426.1]
GH100
  BRNAS0_A10P17360.1_BNARCCS0 [CAP9918505.1]
  BRNAS0_A05P21200.1_BNARCCS0 [CAP9908390.1]
  BRNAS0_A01P03440.1_BNARCCS0 [CAP9892328.1]
  BRNAS0_C06P45540.1_BNARCCS0 [CAP9853624.1]
  BRNAS0_C05P59480.1_BNARCCS0 [CAP9791056.1]
  BRNAS0_A08P15210.1_BNARCCS0 [CAP9911555.1]
  BRNAS0_C05P20500.1_BNARCCS0 [CAP9780556.1]
  BRNAS0_C09P51350.1_BNARCCS0 [CAP9682976.1]
  BRNAS0_A09P37210.1_BNARCCS0 [CAP9838151.1]
  BRNAS0_C01P55300.1_BNARCCS0 [CAP9813568.1]
  BRNAS0_C05P36660.1_BNARCCS0 (fragment) [CAP9785075.1]
  BRNAS0_A08P07380.1_BNARCCS0 (fragment) [CAP9910772.1]
  BRNAS0_C03P32750.1_BNARCCS0 [CAP9623675.1]
  BRNAS0_C01P03930.1_BNARCCS0 [CAP9794219.1]
  BRNAS0_C03P81310.1_BNARCCS0 [CAP9647638.1]
  BRNAS0_A03P27690.1_BNARCCS0 [CAP9872274.1]
  BRNAS0_A02P06840.1_BNARCCS0 (fragment) [CAP9883731.1]
  BRNAS0_A07P36250.1_BNARCCS0 [CAP9905600.1]
GH116
  BRNAS0_C02P41870.1_BNARCCS0 [CAP9718330.1]
  BRNAS0_C07P13970.1_BNARCCS0 (fragment) [CAP9760555.1]
  BRNAS0_C06P12380.1_BNARCCS0 [CAP9846597.1]
  BRNAS0_A01P30490.1_BNARCCS0 [CAP9897508.1]
  BRNAS0_C01P38970.1_BNARCCS0 [CAP9807786.1]
  BRNAS0_A03P26770.1_BNARCCS0 [CAP9871998.1]
  BRNAS0_A02P38700.1_BNARCCS0 (fragment) [CAP9890465.1]
  BRNAS0_A09P28220.1_BNARCCS0 [CAP9835812.1]
  BRNAS0_C01P12710.1_BNARCCS0 (fragment) [CAP9797554.1]
  BRNAS0_A02P27370.1_BNARCCS0 [CAP9888305.1]
  BRNAS0_A07P08500.1_BNARCCS0 [CAP9901478.1]
  BRNAS0_C03P31450.1_BNARCCS0 [CAP9622946.1]
GH123
  BRNAS0_C08P06760.1_BNARCCS0 [CAP9816937.1]
  BRNAS0_A08P05850.1_BNARCCS0 [CAP9910619.1]
GH146
  BRNAS0_C02P04450.1_BNARCCS0 [CAP9698833.1]
  BRNAS0_C03P06240.1_BNARCCS0 [CAP9607356.1]
  BRNAS0_C09P60390.1_BNARCCS0 (fragment) [CAP9689054.1]
  BRNAS0_A02P01580.1_BNARCCS0 [CAP9882186.1]
  BRNAS0_A03P05480.1_BNARCCS0 (fragment) [CAP9866792.1]
GH152
  BRNAS0_A01P13580.1_BNARCCS0 [CAP9894226.1]
  BRNAS0_A04P20380.1_BNARCCS0 [CAP9915666.1]
  BRNAS0_C03P69510.1_BNARCCS0 [CAP9642116.1]
  BRNAS0_C07P49240.1_BNARCCS0 (fragment) [CAP9770882.1]
  BRNAS0_C09P69880.1_BNARCCS0 [CAP9695529.1]
  BRNAS0_A08P28210.1_BNARCCS0 [CAP9912855.1]
  BRNAS0_A10P31930.1_BNARCCS0 [CAP9919962.1]
  BRNAS0_C02P34340.1_BNARCCS0 [CAP9715624.1]
  BRNAS0_C04P42950.1_BNARCCS0 [CAP9742167.1]
  BRNAS0_C01P18520.1_BNARCCS0 [CAP9799828.1]
  BRNAS0_A07P02910.1_BNARCCS0 (fragment) [CAP9900424.1]
  BRNAS0_A04P30770.1_BNARCCS0 [CAP9916705.1]
  BRNAS0_C06P49050.1_BNARCCS0 [CAP9854326.1]
  BRNAS0_A09P53780.1_BNARCCS0 [CAP9841305.1]
  BRNAS0_C03P74030.1_BNARCCS0 [CAP9644180.1]
  BRNAS0_C07P04930.1_BNARCCS0 [CAP9757111.1]
  BRNAS0_A08P28200.1_BNARCCS0 [CAP9912854.1]
  BRNAS0_C08P48650.1_BNARCCS0 [CAP9826008.1]
  BRNAS0_C05P16710.1_BNARCCS0 [CAP9779423.1]
  BRNAS0_A04P12070.1_BNARCCS0 [CAP9914835.1]
  BRNAS0_A07P26160.1_BNARCCS0 [CAP9904591.1]
  BRNAS0_A02P40420.1_BNARCCS0 [CAP9890780.1]
  BRNAS0_A07P40730.1_BNARCCS0 [CAP9906048.1]
  BRNAS0_A02P26760.1_BNARCCS0 [CAP9888244.1]
  BRNAS0_C04P41380.1_BNARCCS0 [CAP9741501.1]
  BRNAS0_C06P48300.1_BNARCCS0 [CAP9854176.1]
  BRNAS0_C06P32600.1_BNARCCS0 (fragment) [CAP9851111.1]
  BRNAS0_C04P54130.1_BNARCCS0 [CAP9747670.1]
  BRNAS0_C06P47050.1_BNARCCS0 [CAP9853926.1]
  BRNAS0_A03P52740.1_BNARCCS0 [CAP9878261.1]
  BRNAS0_A07P17850.1_BNARCCS0 [CAP9903230.1]
  BRNAS0_A07P39040.1_BNARCCS0 [CAP9905879.1]
  BRNAS0_C02P58990.1_BNARCCS0 (fragment) [CAP9724447.1]
  BRNAS0_C04P20760.1_BNARCCS0 [CAP9734589.1]
  BRNAS0_A07P27340.1_BNARCCS0 [CAP9904709.1]
  BRNAS0_C07P04920.1_BNARCCS0 (fragment) [CAP9757107.1]
  BRNAS0_C02P49880.1_BNARCCS0 [CAP9720890.1]
  BRNAS0_C08P16140.1_BNARCCS0 (fragment) [CAP9819540.1]
  BRNAS0_C03P00790.1_BNARCCS0 [CAP9603967.1]
  BRNAS0_C01P11720.1_BNARCCS0 [CAP9797157.1]
  BRNAS0_C09P58110.1_BNARCCS0 (fragment) [CAP9687477.1]
  BRNAS0_C07P42980.1_BNARCCS0 [CAP9769215.1]
  BRNAS0_C02P31900.1_BNARCCS0 [CAP9714417.1]
  BRNAS0_A02P20450.1_BNARCCS0 [CAP9887056.1]
  BRNAS0_A01P14630.1_BNARCCS0 [CAP9894436.1]
  BRNAS0_A07P02780.1_BNARCCS0 (fragment) [CAP9900402.1]
  BRNAS0_A08P22780.1_BNARCCS0 [CAP9912312.1]
  BRNAS0_C08P26150.1_BNARCCS0 [CAP9821835.1]
  BRNAS0_A06P14570.1_BNARCCS0 [CAP9859210.1]
  BRNAS0_A07P37390.1_BNARCCS0 [CAP9905714.1]
  BRNAS0_A02P21040.1_BNARCCS0 [CAP9887174.1]
  BRNAS0_C01P11740.1_BNARCCS0 (fragment) [CAP9797165.1]
  BRNAS0_A10P22400.1_BNARCCS0 [CAP9919009.1]
  BRNAS0_C06P50670.1_BNARCCS0 [CAP9854650.1]
  BRNAS0_A07P02900.1_BNARCCS0 (fragment) [CAP9900422.1]
  BRNAS0_C06P32500.1_BNARCCS0 [CAP9851081.1]
  BRNAS0_A06P14550.1_BNARCCS0 [CAP9859206.1]
  BRNAS0_C02P32740.1_BNARCCS0 [CAP9714837.1]
  BRNAS0_A06P31620.1_BNARCCS0 [CAP9863057.1]
  BRNAS0_A08P20260.1_BNARCCS0 [CAP9912060.1]
  BRNAS0_C02P40710.1_BNARCCS0 [CAP9718070.1]
  BRNAS0_C05P16680.1_BNARCCS0 [CAP9779417.1]
  BRNAS0_C07P53350.1_BNARCCS0 [CAP9772050.1]
  BRNAS0_A03P49180.1_BNARCCS0 [CAP9877259.1]
  BRNAS0_C01P17030.1_BNARCCS0 [CAP9799251.1]
  BRNAS0_C08P48660.1_BNARCCS0 (fragment) [CAP9826010.1]
  BRNAS0_C06P30570.1_BNARCCS0 [CAP9850501.1]
  BRNAS0_C03P77520.1_BNARCCS0 [CAP9645810.1]
  BRNAS0_A02P22310.1_BNARCCS0 (fragment) [CAP9887428.1]
  BRNAS0_C06P48270.1_BNARCCS0 [CAP9854170.1]
  BRNAS0_A02P22230.1_BNARCCS0 [CAP9887412.1]
  BRNAS0_C04P67070.1_BNARCCS0 [CAP9754014.1]
  BRNAS0_A01P02570.1_BNARCCS0 [CAP9892154.1]
  BRNAS0_C02P34420.1_BNARCCS0 [CAP9715662.1]
  BRNAS0_A03P00570.1_BNARCCS0 [CAP9865764.1]
GH152+GH152
  BRNAS0_C06P48290.1_BNARCCS0 (fragment) [CAP9854174.1]
  BRNAS0_A06P13410.1_BNARCCS0 [CAP9858978.1]
  BRNAS0_A07P38460.1_BNARCCS0 (fragment) [CAP9905821.1]
  BRNAS0_C05P15540.1_BNARCCS0 [CAP9779125.1]
GH188
  BRNAS0_C07P48410.1_BNARCCS0 [CAP9770677.1]
GHnc
  BRNAS0_C03P36940.1_BNARCCS0 [CAP9626168.1]
  BRNAS0_C05P23240.1_BNARCCS0 [CAP9781377.1]
  BRNAS0_A06P11550.1_BNARCCS0 [CAP9858537.1]
  BRNAS0_C05P13750.1_BNARCCS0 [CAP9778587.1]
  BRNAS0_A03P30750.1_BNARCCS0 [CAP9873186.1]
GHnc+GT64
  BRNAS0_C02P00890.1_BNARCCS0 [CAP9696734.1]
GT1
  BRNAS0_A08P34510.1_BNARCCS0 [CAP9913485.1]
  BRNAS0_C05P03780.1_BNARCCS0 [CAP9776103.1]
  BRNAS0_A09P07030.1_BNARCCS0 [CAP9829626.1]
  BRNAS0_C05P05250.1_BNARCCS0 [CAP9776448.1]
  BRNAS0_A05P24140.1_BNARCCS0 [CAP9908684.1]
  BRNAS0_C05P03750.1_BNARCCS0 (fragment) [CAP9776096.1]
  BRNAS0_C07P22010.1_BNARCCS0 [CAP9763079.1]
  BRNAS0_C05P40580.1_BNARCCS0 [CAP9786133.1]
  BRNAS0_C03P49840.1_BNARCCS0 [CAP9632811.1]
  BRNAS0_C08P57090.1_BNARCCS0 [CAP9827383.1]
  BRNAS0_A05P22000.1_BNARCCS0 [CAP9908470.1]
  BRNAS0_A05P14480.1_BNARCCS0 [CAP9907718.1]
  BRNAS0_A05P12830.1_BNARCCS0 [CAP9907553.1]
  BRNAS0_A06P19730.1_BNARCCS0 [CAP9860242.1]
  BRNAS0_C08P45040.1_BNARCCS0 [CAP9825286.1]
  BRNAS0_A10P29090.1_BNARCCS0 [CAP9919678.1]
  BRNAS0_C05P41150.1_BNARCCS0 [CAP9786296.1]
  BRNAS0_C04P11080.1_BNARCCS0 [CAP9730862.1]
  BRNAS0_A03P43670.1_BNARCCS0 [CAP9875891.1]
  BRNAS0_A02P11600.1_BNARCCS0 [CAP9885052.1]
  BRNAS0_A09P37490.1_BNARCCS0 (fragment) [CAP9838207.1]
  BRNAS0_C03P19410.1_BNARCCS0 [CAP9615966.1]
  BRNAS0_A10P22880.1_BNARCCS0 [CAP9919057.1]
  BRNAS0_A04P22650.1_BNARCCS0 [CAP9915893.1]
  BRNAS0_A05P24170.1_BNARCCS0 [CAP9908687.1]
  BRNAS0_A01P04060.1_BNARCCS0 [CAP9892452.1]
  BRNAS0_C01P04680.1_BNARCCS0 [CAP9794496.1]
  BRNAS0_C03P56660.1_BNARCCS0 (fragment) [CAP9635954.1]
  BRNAS0_C08P13550.1_BNARCCS0 (fragment) [CAP9818785.1]
  BRNAS0_A08P32180.1_BNARCCS0 [CAP9913252.1]
  BRNAS0_A05P14490.1_BNARCCS0 [CAP9907719.1]
  BRNAS0_C08P37700.1_BNARCCS0 [CAP9823829.1]
  BRNAS0_C05P41350.1_BNARCCS0 [CAP9786356.1]
  BRNAS0_C07P46900.1_BNARCCS0 (fragment) [CAP9770370.1]
  BRNAS0_A01P04070.1_BNARCCS0 [CAP9892454.1]
  BRNAS0_C03P27300.1_BNARCCS0 [CAP9620550.1]
  BRNAS0_C07P08200.1_BNARCCS0 (fragment) [CAP9758300.1]
  BRNAS0_C05P19680.1_BNARCCS0 (fragment) [CAP9780310.1]
  BRNAS0_C01P40300.1_BNARCCS0 (fragment) [CAP9808302.1]
  BRNAS0_C03P85420.1_BNARCCS0 [CAP9649511.1]
  BRNAS0_A01P32150.1_BNARCCS0 [CAP9897780.1]
  BRNAS0_C07P21990.1_BNARCCS0 (fragment) [CAP9763073.1]
  BRNAS0_A03P14240.1_BNARCCS0 [CAP9869426.1]
  BRNAS0_C03P22300.1_BNARCCS0 [CAP9617589.1]
  BRNAS0_A07P03940.1_BNARCCS0 [CAP9900566.1]
  BRNAS0_C01P31900.1_BNARCCS0 [CAP9805085.1]
  BRNAS0_C08P46200.1_BNARCCS0 [CAP9825518.1]
  BRNAS0_C05P37460.1_BNARCCS0 [CAP9785303.1]
  BRNAS0_A07P21170.1_BNARCCS0 [CAP9903894.1]
  BRNAS0_C02P34900.1_BNARCCS0 [CAP9715899.1]
  BRNAS0_A03P63140.1_BNARCCS0 [CAP9881235.1]
  BRNAS0_C08P10750.1_BNARCCS0 (fragment) [CAP9818016.1]
  BRNAS0_C05P41080.1_BNARCCS0 [CAP9786275.1]
  BRNAS0_A06P19700.1_BNARCCS0 (fragment) [CAP9860236.1]
  BRNAS0_A03P40860.1_BNARCCS0 [CAP9875396.1]
  BRNAS0_C08P13560.1_BNARCCS0 [CAP9818788.1]
  BRNAS0_C09P14550.1_BNARCCS0 (fragment) [CAP9659322.1]
  BRNAS0_C01P26130.1_BNARCCS0 [CAP9802822.1]
  BRNAS0_A09P50380.1_BNARCCS0 [CAP9840625.1]
  BRNAS0_C07P49210.1_BNARCCS0 [CAP9770873.1]
  BRNAS0_A10P29070.1_BNARCCS0 (fragment) [CAP9919676.1]
  BRNAS0_A03P45960.1_BNARCCS0 [CAP9876293.1]
  BRNAS0_A03P23670.1_BNARCCS0 [CAP9871359.1]
  BRNAS0_A09P37510.1_BNARCCS0 [CAP9838211.1]
  BRNAS0_C04P04580.1_BNARCCS0 [CAP9728403.1]
  BRNAS0_C01P04660.1_BNARCCS0 [CAP9794488.1]
  BRNAS0_A01P21060.1_BNARCCS0 [CAP9895722.1]
  BRNAS0_C07P12730.1_BNARCCS0 (fragment) [CAP9760077.1]
  BRNAS0_A07P13510.1_BNARCCS0 [CAP9902362.1]
  BRNAS0_C07P12740.1_BNARCCS0 (fragment) [CAP9760080.1]
  BRNAS0_C04P49040.1_BNARCCS0 [CAP9745191.1]
  BRNAS0_A04P24360.1_BNARCCS0 (fragment) [CAP9916064.1]
  BRNAS0_C06P06380.1_BNARCCS0 [CAP9845501.1]
  BRNAS0_C04P11070.1_BNARCCS0 (fragment) [CAP9730858.1]
  BRNAS0_A03P16160.1_BNARCCS0 (fragment) [CAP9869994.1]
  BRNAS0_C05P20150.1_BNARCCS0 (fragment) [CAP9780451.1]
  BRNAS0_C03P40560.1_BNARCCS0 [CAP9628262.1]
  BRNAS0_C06P00140.1_BNARCCS0 [CAP9844357.1]
  BRNAS0_C03P36960.1_BNARCCS0 [CAP9626178.1]
  BRNAS0_A02P03880.1_BNARCCS0 [CAP9882843.1]
  BRNAS0_A10P15950.1_BNARCCS0 [CAP9918364.1]
  BRNAS0_C07P45680.1_BNARCCS0 [CAP9770004.1]
  BRNAS0_A01P22820.1_BNARCCS0 (fragment) [CAP9896074.1]
  BRNAS0_A03P11200.1_BNARCCS0 [CAP9868512.1]
  BRNAS0_C02P12760.1_BNARCCS0 [CAP9703663.1]
  BRNAS0_C05P20190.1_BNARCCS0 [CAP9780463.1]
  BRNAS0_A09P37520.1_BNARCCS0 (fragment) [CAP9838213.1]
  BRNAS0_C01P24450.1_BNARCCS0 [CAP9802146.1]
  BRNAS0_A01P21020.1_BNARCCS0 [CAP9895714.1]
  BRNAS0_C09P60440.1_BNARCCS0 [CAP9689089.1]
  BRNAS0_C07P21960.1_BNARCCS0 (fragment) [CAP9763064.1]
  BRNAS0_A09P37530.1_BNARCCS0 (fragment) [CAP9838215.1]
  BRNAS0_A07P13490.1_BNARCCS0 [CAP9902358.1]
  BRNAS0_A05P14170.1_BNARCCS0 [CAP9907687.1]
  BRNAS0_A03P25360.1_BNARCCS0 [CAP9871697.1]
  BRNAS0_C08P56510.1_BNARCCS0 [CAP9827325.1]
  BRNAS0_C05P59090.1_BNARCCS0 [CAP9790939.1]
  BRNAS0_A01P22870.1_BNARCCS0 (fragment) [CAP9896084.1]
  BRNAS0_C03P16090.1_BNARCCS0 (fragment) [CAP9614022.1]
  BRNAS0_A03P14180.1_BNARCCS0 [CAP9869408.1]
  BRNAS0_C02P06940.1_BNARCCS0 [CAP9700223.1]
  BRNAS0_C03P02620.1_BNARCCS0 [CAP9605045.1]
  BRNAS0_A02P08170.1_BNARCCS0 [CAP9884130.1]
  BRNAS0_C04P57360.1_BNARCCS0 (fragment) [CAP9749254.1]
  BRNAS0_C03P67980.1_BNARCCS0 (fragment) [CAP9641353.1]
  BRNAS0_A09P51440.1_BNARCCS0 [CAP9840837.1]
  BRNAS0_A01P32170.1_BNARCCS0 (fragment) [CAP9897784.1]
  BRNAS0_A09P43630.1_BNARCCS0 [CAP9839435.1]
  BRNAS0_A06P01950.1_BNARCCS0 [CAP9855812.1]
  BRNAS0_C05P41130.1_BNARCCS0 [CAP9786290.1]
  BRNAS0_C07P22030.1_BNARCCS0 (fragment) [CAP9763085.1]
  BRNAS0_A01P31910.1_BNARCCS0 [CAP9897732.1]
  BRNAS0_A03P44310.1_BNARCCS0 [CAP9875969.1]
  BRNAS0_C02P58950.1_BNARCCS0 [CAP9724431.1]
  BRNAS0_C03P49830.1_BNARCCS0 [CAP9632806.1]
  BRNAS0_C04P16990.1_BNARCCS0 [CAP9733163.1]
  BRNAS0_C01P40600.1_BNARCCS0 [CAP9808420.1]
  BRNAS0_A05P14160.1_BNARCCS0 [CAP9907686.1]
  BRNAS0_C09P00800.1_BNARCCS0 (fragment) [CAP9652456.1]
  BRNAS0_C05P03770.1_BNARCCS0 (fragment) [CAP9776101.1]
  BRNAS0_C04P57420.1_BNARCCS0 (fragment) [CAP9749286.1]
  BRNAS0_C03P55070.1_BNARCCS0 [CAP9635184.1]
  BRNAS0_A06P29400.1_BNARCCS0 [CAP9862662.1]
  BRNAS0_A03P06290.1_BNARCCS0 [CAP9867036.1]
  BRNAS0_C09P10370.1_BNARCCS0 [CAP9656954.1]
  BRNAS0_A06P19720.1_BNARCCS0 [CAP9860240.1]
  BRNAS0_C09P66650.1_BNARCCS0 [CAP9693290.1]
  BRNAS0_C03P22310.1_BNARCCS0 [CAP9617594.1]
  BRNAS0_C05P22050.1_BNARCCS0 [CAP9781020.1]
  BRNAS0_C08P28150.1_BNARCCS0 (fragment) [CAP9822235.1]
  BRNAS0_C03P30630.1_BNARCCS0 [CAP9622459.1]
  BRNAS0_C04P11300.1_BNARCCS0 (fragment) [CAP9730950.1]
  BRNAS0_C05P41180.1_BNARCCS0 [CAP9786305.1]
  BRNAS0_C01P02190.1_BNARCCS0 (fragment) [CAP9793520.1]
  BRNAS0_A09P24640.1_BNARCCS0 [CAP9834737.1]
  BRNAS0_C03P16060.1_BNARCCS0 [CAP9614003.1]
  BRNAS0_C02P09910.1_BNARCCS0 (fragment) [CAP9701969.1]
  BRNAS0_C05P20160.1_BNARCCS0 (fragment) [CAP9780454.1]
  BRNAS0_C07P46910.1_BNARCCS0 (fragment) [CAP9770373.1]
  BRNAS0_A10P10630.1_BNARCCS0 (fragment) [CAP9917832.1]
  BRNAS0_A03P46960.1_BNARCCS0 [CAP9876593.1]
  BRNAS0_C06P33390.1_BNARCCS0 [CAP9851350.1]
  BRNAS0_C01P26080.1_BNARCCS0 [CAP9802802.1]
  BRNAS0_A10P29100.1_BNARCCS0 [CAP9919679.1]
  BRNAS0_C09P11370.1_BNARCCS0 [CAP9657475.1]
  BRNAS0_C03P29500.1_BNARCCS0 [CAP9621791.1]
  BRNAS0_A03P02330.1_BNARCCS0 [CAP9866116.1]
  BRNAS0_C02P17570.1_BNARCCS0 [CAP9706444.1]
  BRNAS0_C05P19690.1_BNARCCS0 (fragment) [CAP9780313.1]
  BRNAS0_A01P20920.1_BNARCCS0 (fragment) [CAP9895694.1]
GT1
  BRNAS0_A03P40850.1_BNARCCS0 [CAP9875394.1]
  BRNAS0_C01P41070.1_BNARCCS0 [CAP9808603.1]
  BRNAS0_C01P26410.1_BNARCCS0 [CAP9802934.1]
  BRNAS0_C09P66640.1_BNARCCS0 (fragment) [CAP9693283.1]
  BRNAS0_C08P27560.1_BNARCCS0 [CAP9822117.1]
  BRNAS0_C04P59550.1_BNARCCS0 [CAP9750352.1]
  BRNAS0_A10P29080.1_BNARCCS0 [CAP9919677.1]
  BRNAS0_A10P05440.1_BNARCCS0 [CAP9917313.1]
  BRNAS0_A10P05430.1_BNARCCS0 [CAP9917312.1]
  BRNAS0_A05P23030.1_BNARCCS0 (fragment) [CAP9908573.1]
  BRNAS0_A03P47080.1_BNARCCS0 [CAP9876629.1]
  BRNAS0_A03P23640.1_BNARCCS0 [CAP9871353.1]
  BRNAS0_C09P41440.1_BNARCCS0 [CAP9677153.1]
  BRNAS0_C01P41020.1_BNARCCS0 [CAP9808582.1]
  BRNAS0_C05P49290.1_BNARCCS0 [CAP9788606.1]
  BRNAS0_A02P24820.1_BNARCCS0 [CAP9887930.1]
  BRNAS0_A01P28460.1_BNARCCS0 [CAP9897117.1]
  BRNAS0_C02P37650.1_BNARCCS0 [CAP9717013.1]
  BRNAS0_C09P49520.1_BNARCCS0 [CAP9681848.1]
  BRNAS0_C09P58960.1_BNARCCS0 [CAP9688071.1]
  BRNAS0_A07P27900.1_BNARCCS0 [CAP9904765.1]
  BRNAS0_C08P48400.1_BNARCCS0 [CAP9825958.1]
  BRNAS0_C08P13540.1_BNARCCS0 (fragment) [CAP9818782.1]
  BRNAS0_A03P14170.1_BNARCCS0 [CAP9869405.1]
  BRNAS0_A08P27290.1_BNARCCS0 [CAP9912763.1]
  BRNAS0_A03P33830.1_BNARCCS0 [CAP9873990.1]
  BRNAS0_C08P46190.1_BNARCCS0 [CAP9825516.1]
  BRNAS0_C03P12670.1_BNARCCS0 [CAP9611736.1]
  BRNAS0_C07P47040.1_BNARCCS0 [CAP9770412.1]
  BRNAS0_A05P34780.1_BNARCCS0 [CAP9909748.1]
  BRNAS0_C04P36120.1_BNARCCS0 [CAP9739738.1]
  BRNAS0_C01P26000.1_BNARCCS0 [CAP9802770.1]
  BRNAS0_C07P03820.1_BNARCCS0 (fragment) [CAP9756684.1]
  BRNAS0_C03P81850.1_BNARCCS0 [CAP9647901.1]
  BRNAS0_C07P25790.1_BNARCCS0 [CAP9764176.1]
  BRNAS0_A08P02750.1_BNARCCS0 [CAP9910309.1]
  BRNAS0_C01P04670.1_BNARCCS0 [CAP9794492.1]
  BRNAS0_A02P22750.1_BNARCCS0 [CAP9887516.1]
  BRNAS0_C03P16130.1_BNARCCS0 [CAP9614046.1]
  BRNAS0_C04P18970.1_BNARCCS0 [CAP9733883.1]
  BRNAS0_A08P03300.1_BNARCCS0 [CAP9910364.1]
  BRNAS0_C04P57350.1_BNARCCS0 (fragment) [CAP9749248.1]
  BRNAS0_A03P40840.1_BNARCCS0 [CAP9875392.1]
  BRNAS0_C01P54590.1_BNARCCS0 [CAP9813355.1]
  BRNAS0_A04P06180.1_BNARCCS0 [CAP9914246.1]
  BRNAS0_C05P20200.1_BNARCCS0 (fragment) [CAP9780466.1]
  BRNAS0_A01P02030.1_BNARCCS0 [CAP9892046.1]
  BRNAS0_A06P03120.1_BNARCCS0 [CAP9856163.1]
  BRNAS0_C05P41170.1_BNARCCS0 [CAP9786302.1]
  BRNAS0_C03P18370.1_BNARCCS0 (fragment) [CAP9615343.1]
  BRNAS0_C01P35960.1_BNARCCS0 [CAP9806602.1]
  BRNAS0_C04P10900.1_BNARCCS0 (fragment) [CAP9730792.1]
  BRNAS0_C05P38560.1_BNARCCS0 [CAP9785615.1]
  BRNAS0_A03P23660.1_BNARCCS0 [CAP9871357.1]
  BRNAS0_A02P11590.1_BNARCCS0 (fragment) [CAP9885049.1]
  BRNAS0_C04P57370.1_BNARCCS0 [CAP9749260.1]
  BRNAS0_A10P07250.1_BNARCCS0 [CAP9917494.1]
  BRNAS0_C03P40860.1_BNARCCS0 (fragment) [CAP9628444.1]
  BRNAS0_C04P53740.1_BNARCCS0 [CAP9747493.1]
  BRNAS0_C05P00530.1_BNARCCS0 [CAP9775199.1]
  BRNAS0_C09P66620.1_BNARCCS0 (fragment) [CAP9693268.1]
  BRNAS0_A10P03990.1_BNARCCS0 [CAP9917168.1]
  BRNAS0_A10P00440.1_BNARCCS0 [CAP9916813.1]
  BRNAS0_A04P19850.1_BNARCCS0 [CAP9915613.1]
  BRNAS0_C01P31890.1_BNARCCS0 (fragment) [CAP9805081.1]
  BRNAS0_A03P26170.1_BNARCCS0 [CAP9871859.1]
  BRNAS0_C04P53710.1_BNARCCS0 (fragment) [CAP9747481.1]
  BRNAS0_C08P20930.1_BNARCCS0 [CAP9820783.1]
  BRNAS0_C03P07420.1_BNARCCS0 [CAP9608170.1]
  BRNAS0_A09P60440.1_BNARCCS0 [CAP9843245.1]
  BRNAS0_C07P47020.1_BNARCCS0 (fragment) [CAP9770406.1]
  BRNAS0_C04P04590.1_BNARCCS0 [CAP9728407.1]
  BRNAS0_A01P19720.1_BNARCCS0 [CAP9895454.1]
  BRNAS0_C07P22000.1_BNARCCS0 (fragment) [CAP9763076.1]
  BRNAS0_A07P13500.1_BNARCCS0 [CAP9902360.1]
  BRNAS0_C03P67950.1_BNARCCS0 [CAP9641338.1]
  BRNAS0_C03P49890.1_BNARCCS0 [CAP9632836.1]
  BRNAS0_A10P24300.1_BNARCCS0 [CAP9919199.1]
  BRNAS0_A04P22600.1_BNARCCS0 (fragment) [CAP9915888.1]
  BRNAS0_A05P08360.1_BNARCCS0 [CAP9907106.1]
  BRNAS0_C05P05260.1_BNARCCS0 [CAP9776450.1]
  BRNAS0_C08P11930.1_BNARCCS0 [CAP9818299.1]
  BRNAS0_A05P23020.1_BNARCCS0 (fragment) [CAP9908572.1]
  BRNAS0_A01P21050.1_BNARCCS0 [CAP9895720.1]
  BRNAS0_A02P40390.1_BNARCCS0 [CAP9890774.1]
  BRNAS0_C05P03910.1_BNARCCS0 [CAP9776129.1]
  BRNAS0_A05P24310.1_BNARCCS0 [CAP9908701.1]
  BRNAS0_C03P81870.1_BNARCCS0 [CAP9647910.1]
  BRNAS0_C01P26090.1_BNARCCS0 (fragment) [CAP9802806.1]
  BRNAS0_C09P66630.1_BNARCCS0 [CAP9693275.1]
  BRNAS0_A06P01960.1_BNARCCS0 (fragment) [CAP9855815.1]
  BRNAS0_A08P15760.1_BNARCCS0 [CAP9911610.1]
  BRNAS0_C04P50980.1_BNARCCS0 (fragment) [CAP9746135.1]
  BRNAS0_A01P09630.1_BNARCCS0 [CAP9893551.1]
  BRNAS0_C03P81860.1_BNARCCS0 [CAP9647906.1]
  BRNAS0_A06P19710.1_BNARCCS0 (fragment) [CAP9860238.1]
  BRNAS0_A08P15770.1_BNARCCS0 [CAP9911611.1]
  BRNAS0_A03P23630.1_BNARCCS0 [CAP9871351.1]
  BRNAS0_C07P45670.1_BNARCCS0 [CAP9770001.1]
  BRNAS0_A04P16400.1_BNARCCS0 [CAP9915268.1]
  BRNAS0_C02P37690.1_BNARCCS0 [CAP9717030.1]
  BRNAS0_A07P02040.1_BNARCCS0 [CAP9900281.1]
  BRNAS0_C05P63160.1_BNARCCS0 [CAP9792123.1]
  BRNAS0_A09P53490.1_BNARCCS0 [CAP9841247.1]
  BRNAS0_C03P27330.1_BNARCCS0 [CAP9620568.1]
  BRNAS0_A03P47100.1_BNARCCS0 [CAP9876635.1]
  BRNAS0_A08P09140.1_BNARCCS0 [CAP9910948.1]
  BRNAS0_C07P03830.1_BNARCCS0 (fragment) [CAP9756688.1]
  BRNAS0_A02P24780.1_BNARCCS0 [CAP9887922.1]
  BRNAS0_C09P34960.1_BNARCCS0 (fragment) [CAP9672792.1]
  BRNAS0_A03P49140.1_BNARCCS0 [CAP9877247.1]
  BRNAS0_A01P21030.1_BNARCCS0 (fragment) [CAP9895716.1]
  BRNAS0_C06P23010.1_BNARCCS0 [CAP9848597.1]
  BRNAS0_C03P16070.1_BNARCCS0 (fragment) [CAP9614010.1]
  BRNAS0_A08P15750.1_BNARCCS0 [CAP9911609.1]
  BRNAS0_A05P24160.1_BNARCCS0 [CAP9908686.1]
  BRNAS0_C04P11040.1_BNARCCS0 [CAP9730846.1]
  BRNAS0_C08P34860.1_BNARCCS0 [CAP9823415.1]
  BRNAS0_A03P17190.1_BNARCCS0 [CAP9870160.1]
  BRNAS0_A10P04140.1_BNARCCS0 [CAP9917183.1]
  BRNAS0_C01P26140.1_BNARCCS0 (fragment) [CAP9802826.1]
  BRNAS0_A09P06320.1_BNARCCS0 [CAP9829484.1]
  BRNAS0_C08P34880.1_BNARCCS0 [CAP9823419.1]
  BRNAS0_C04P50960.1_BNARCCS0 (fragment) [CAP9746125.1]
  BRNAS0_A07P16020.1_BNARCCS0 [CAP9902864.1]
  BRNAS0_A05P08500.1_BNARCCS0 (fragment) [CAP9907120.1]
  BRNAS0_A01P32300.1_BNARCCS0 [CAP9897810.1]
  BRNAS0_C04P57430.1_BNARCCS0 [CAP9749291.1]
  BRNAS0_C04P50940.1_BNARCCS0 (fragment) [CAP9746115.1]
  BRNAS0_C03P27380.1_BNARCCS0 [CAP9620596.1]
  BRNAS0_A09P51450.1_BNARCCS0 [CAP9840839.1]
  BRNAS0_C02P17560.1_BNARCCS0 [CAP9706438.1]
  BRNAS0_C09P66660.1_BNARCCS0 (fragment) [CAP9693297.1]
  BRNAS0_C01P11670.1_BNARCCS0 [CAP9797137.1]
  BRNAS0_A06P22970.1_BNARCCS0 [CAP9861000.1]
  BRNAS0_A02P08940.1_BNARCCS0 (fragment) [CAP9884361.1]
  BRNAS0_A03P30770.1_BNARCCS0 [CAP9873190.1]
  BRNAS0_C03P27340.1_BNARCCS0 (fragment) [CAP9620572.1]
  BRNAS0_A08P26890.1_BNARCCS0 [CAP9912723.1]
  BRNAS0_C05P03730.1_BNARCCS0 (fragment) [CAP9776092.1]
  BRNAS0_A09P35980.1_BNARCCS0 [CAP9837905.1]
  BRNAS0_A01P21260.1_BNARCCS0 [CAP9895762.1]
  BRNAS0_A05P29780.1_BNARCCS0 [CAP9909248.1]
  BRNAS0_A02P34140.1_BNARCCS0 (fragment) [CAP9889605.1]
  BRNAS0_A03P14190.1_BNARCCS0 (fragment) [CAP9869411.1]
  BRNAS0_C04P53320.1_BNARCCS0 [CAP9747287.1]
  BRNAS0_C03P53890.1_BNARCCS0 [CAP9634618.1]
  BRNAS0_A05P08370.1_BNARCCS0 [CAP9907107.1]
  BRNAS0_C05P55550.1_BNARCCS0 [CAP9790106.1]
GT1+GT1
  BRNAS0_A05P03830.1_BNARCCS0 [CAP9906653.1]